Organism: Pikeienuella piscinae RR4-56, genome GCF_011044155.1 (Alphaproteobacteria); 9 of 12 orthologous groups of one pathway present.

- AtpA, FoF1-type ATP synthase, alpha subunit (COG0056; EC 7.1.2.2): G5B40_RS01385 (WP_246209674.1, 518 aa), G5B40_RS17870 (WP_165103830.1, 512 aa)
- AtpD, FoF1-type ATP synthase, beta subunit (COG0055; EC 7.1.2.2): G5B40_RS01350 (WP_165094093.1, 465 aa), G5B40_RS17880 (WP_165101528.1, 473 aa)
- AtpG, FoF1-type ATP synthase, gamma subunit (COG0224; EC 7.1.2.2): G5B40_RS01390 (WP_165094115.1, 298 aa), G5B40_RS17875 (WP_165101525.1, 293 aa)
- AtpH, FoF1-type ATP synthase, delta subunit (COG0712; EC 7.1.2.2): G5B40_RS17865 (WP_165101522.1, 186 aa)
- AtpC, FoF1-type ATP synthase, epsilon subunit (COG0355; EC 7.1.2.2): G5B40_RS01355 (WP_165094096.1, 137 aa), G5B40_RS17885 (WP_165101530.1, 134 aa)
- AtpB, FoF1-type ATP synthase, membrane subunit a (COG0356; EC 7.1.2.2): G5B40_RS01370 (WP_165094104.1, 232 aa), G5B40_RS17470 (WP_165101326.1, 252 aa)
- AtpF, FoF1-type ATP synthase, membrane subunit b or b' (COG0711; EC 7.1.2.2): G5B40_RS01380 (WP_165094109.1, 252 aa), G5B40_RS17480 (WP_246209865.1, 161 aa), G5B40_RS17485 (WP_165101335.1, 164 aa)
- AtpE, FoF1-type ATP synthase, membrane subunit c/Archaeal/vacuolar-type H+-ATPase, subunit K (COG0636; EC 7.1.2.2): G5B40_RS01375 (WP_165094107.1, 96 aa), G5B40_RS17475 (WP_165101329.1, 79 aa)
- AtpZ, FoF1-type ATP synthase AtpZ/Atp1/AtpQ subunit, putative Ca2+/Mg2+ transporter (COG5336; EC 7.1.2.2): G5B40_RS17465 (WP_165101323.1, 107 aa)
Not found in this genome: AtpI (COG3312), Atp1 (COG5756), AtpR (COG5757)

Pathway or system: FoF1-type ATP synthase.
